Cobalamine/B12 biosynthesis in Barrientosiimonas endolithica NBRC 110608

Genome GCF_030296655.1 (Actinomycetota); 6 of 24 orthologous groups present.

- CysG, Uroporphyrinogen-III C-methyltransferase (COG0007; EC 2.1.1.107): QUE40_RS01850 (WP_289232150.1, 543 aa), QUE40_RS14705 (WP_289231418.1, 265 aa), QUE40_RS16075 (WP_289231583.1, 402 aa)
- CobL, Precorrin-6B methylase 2 (COG2242; EC 2.1.1.132): QUE40_RS02590 (WP_289232240.1, 236 aa)
- PduO, Cob(II)alamin adenosyltransferase (COG2096; EC 2.5.1.17): QUE40_RS04415 (WP_289232426.1, 202 aa)
- CobU, Adenosyl cobinamide kinase/adenosyl cobinamide phosphate guanylyltransferase (COG2087; EC 2.7.7.62;EC 2.7.1.156): QUE40_RS06545 (WP_289232659.1, 186 aa)
- CobS, Cobalamin synthase CobS (adenosylcobinamide-GDP ribazoletransferase) (COG0368; EC 2.7.8.26): QUE40_RS11595 (WP_289231052.1, 265 aa)
- SirB, Sirohydrochlorin ferrochelatase (COG2138; EC 4.99.1.3): QUE40_RS14715 (WP_289231420.1, 238 aa)
Not found in this genome: CobF (COG2243), CobJ (COG1010), CobM (COG2875), CobK (COG2099), CobL (COG2241), CobH (COG2082), CobB (COG1797), CobN (COG1429), CobT2 (COG4547), BtuR (COG2109), CobQ (COG1492), CbiB (COG1270), CobY (COG2266), CbiK (COG4822), CbiG (COG2073), CbiD (COG1903), CobT (COG2038), CbiZ (COG1865)
